Pyruvate metabolism in Schlesneria paludicola DSM 18645
Subsystem of AGORA2 Schlesneria paludicola DSM 18645, a genome-scale metabolic model of Schlesneria paludicola DSM 18645, version 2.01. It holds 13 reactions and 29 genes.

reaction | equation | compartment | EC | gene rule | PMID
aldehyde dehydrogenase (aminoacetaldehyde, nad[c]) | Aminoacetaldehyde + H2O + NAD+ <-> Glycine + 2 H+ + NADH | cytosol | 1.2.1.3 | g.24393.CDS.8569 or g.24393.CDS.1316 or g.24393.CDS.1830 or g.24393.CDS.952 or g.24393.CDS.3999 or g.24393.CDS.6051 or g.24393.CDS.588 or g.24393.CDS.7940 | -
Acetyl-CoA:carbon-dioxide ligase (ADP-forming) | Acetyl-CoA + Carboxybiotin-carboxyl-carrier protein -> Holocarboxylase (biotin covalent bound to Lys residue of apoC) + Malonyl-CoA | cytosol | 6.4.1.2 | g.24393.CDS.6268 and g.24393.CDS.5552 | -
2-Oxogluterate synthase | CO2 + NADH + Succinyl-CoA -> 2-Oxoglutarate + CoA + NAD+ | cytosol | 1.2.4.2, 1.8.1.4, 2.3.1.61 | 1123242.3.peg.1261 or 1123242.3.peg.1262 or 1123242.3.peg.1263 | -
alcohol dehydrogenase (glycerol) | D-Glyceraldehyde + H+ + NADH <-> Glycerol + NAD+ | cytosol | 1.1.1.1 | g.24393.CDS.6897 or g.24393.CDS.4689 or g.24393.CDS.4818 or g.24393.CDS.4151 or g.24393.CDS.431 or g.24393.CDS.988 | -
Lactaldehyde Dehydrogenase | H2O + (S)-lactaldehyde + NAD+ -> 2 H+ + L-lactate + NADH | cytosol | 1.2.1.22 | g.24393.CDS.8363 | -
L-Lactate dehydrogenase, irreversible | 2 Ferricytochrome c + L-lactate -> 2 Ferrocytochrome C + 2 H+ + Pyruvate | cytosol | - | g.24393.CDS.4096 | -
pyruvate oxidase | H2O + Pyruvate + Ubiquinone-8 -> Acetate + CO2 + Ubiquinol-8 | cytosol | 1.2.2.2 | g.24393.CDS.5566 | -
acetate kinase | Acetate + ATP <-> Acetyl phosphate + ADP | cytosol | 2.7.2.1 | g.24393.CDS.4188 or g.24393.CDS.2840 | -
pyruvate decarboxylase | H+ + Pyruvate -> Acetaldehyde + CO2 | cytosol | 4.1.1.1 | g.24393.CDS.5066 or g.24393.CDS.5066 | -
L-Lactate dehydrogenase (ubiquinone) | L-lactate + Ubiquinone-8 -> Pyruvate + Ubiquinol-8 | cytosol | 1.1.2.3 | g.24393.CDS.4096 | -
L-Lactate dehydrogenase (menaquinone) | L-lactate + Menaquinone 8 -> Menaquinol 8 + Pyruvate | cytosol | 1.1.2.3 | g.24393.CDS.4096 | -
Lactoylglutathione Lyase | Reduced glutathione + methylglyoxal -> (R)-S-lactoylglutathionate(1-) | cytosol | 4.4.1.5 | g.24393.CDS.6829 or g.24393.CDS.2062 or g.24393.CDS.3251 | -
phosphoenolpyruvate carboxylase | CO2 + H2O + Phosphoenolpyruvate -> H+ + Oxaloacetate + phosphate | cytosol | 4.1.1.31 | g.24393.CDS.5599 | -

Genes: g.24393.CDS.8569, g.24393.CDS.1316, g.24393.CDS.1830, g.24393.CDS.952, g.24393.CDS.3999, g.24393.CDS.6051, g.24393.CDS.588, g.24393.CDS.7940, g.24393.CDS.6268, g.24393.CDS.5552, g.24393.CDS.4188, g.24393.CDS.2840, 1123242.3.peg.1261, 1123242.3.peg.1262, 1123242.3.peg.1263, g.24393.CDS.6897, g.24393.CDS.4689, g.24393.CDS.4818, g.24393.CDS.4151, g.24393.CDS.431, g.24393.CDS.988, g.24393.CDS.8363, g.24393.CDS.6829, g.24393.CDS.2062, g.24393.CDS.3251, g.24393.CDS.4096, g.24393.CDS.5566, g.24393.CDS.5599, g.24393.CDS.5066